Organism: Nitrosococcus halophilus Nc 4. Proteins placed by automatic annotation (unreviewed entries).

Member: acyl phosphate:glycerol-3-phosphate acyltransferase (EC 2.3.1.275). Genes: plsY (Nhal_0032, D5C465)
  an acyl phosphate + sn-glycerol 3-phosphate = a 1-acyl-sn-glycero-3-phosphate + phosphate [RHEA:34075]
Member: phosphate acyltransferase (EC 2.3.1.274). Genes: plsX (Nhal_3114, D5BZF2)
  a fatty acyl-[ACP] + phosphate = an acyl phosphate + holo-[ACP] [RHEA:42292]

Pathway: phospholipid metabolism (lipid metabolism) in Nitrosococcus halophilus Nc 4.
